Pathway: Efferocytosis - Hydrocurvibacter mobilis
KEGG pathway hmz04148
Organism: Hydrocurvibacter mobilis (Prokaryotes > Bacteria > Campylobacterota > Hydrocurvibacte)
Projected from a reference pathway through KEGG orthologs, so not all of it need apply to this organism.
Only part of this genome's gene assignments is listed here.
Class: Cellular Processes > Transport and catabolism

Genes:
petA (WCX87_10115): ubiquinol-cytochrome c reductase iron-sulfur subunit [K00411; EC 7.1.1.8]
